Carbohydrate metabolism > fermentation > acetic acid biosynthesis > alcohol dehydrogenase (ADH)
Panicum hallii, MapMan bin assignment (PLAZA 5.0)

Identifier: 3.11.1.2
Parent bin: Carbohydrate metabolism > fermentation > acetic acid biosynthesis

Genes assigned to this bin (2):
- Pahal.8G107300
- Pahal.8G107400
